Roseitalea-porphyridii (paromita98/RECONSTRUCTION-OF-GENOME-SCALE-METABOLIC-MODEL): 4-chlorocatechol degradation
Organism: Roseitalea porphyridii
13 reactions and 1 gene.

1. 4-Carboxymethylenebut-2-en-4-olide lactonohydrolase, EC 3.1.1.45
   H2O + 4-Carboxymethylenebut-2-en-4-olide → H+ + Maleylacetate  (cytosol)
   KEGG R03893; MetaNetX MNXR108508

2. 3-oxoadipate:NAD+ oxidoreductase, EC 1.3.1.32
   H+ + NADH + Maleylacetate → NAD + 3-Oxoadipate  (cytosol)
   Genes: NZ_CP036532_1_1242757_1241708
   KEGG R02988; MetaNetX MNXR107871

3. 3-oxoadipate:NADP+ oxidoreductase, EC 1.3.1.32
   H+ + NADPH + Maleylacetate → NADP + 3-Oxoadipate  (cytosol)
   Genes: NZ_CP036532_1_1242757_1241708
   KEGG R02989; MetaNetX MNXR107872

4. 5-fluoromuconolactone lactonohydrolase, EC 3.1.1.45
   H2O + 5-Fluoromuconolactone ⇌ 2 H+ + F- + Maleylacetate  (cytosol)
   KEGG R08120; MetaNetX MNXR111699

5. 4-fluoromuconolactone lactonohydrolase, EC 3.1.1.45
   H2O + 4-Fluoromuconolactone ⇌ 2 H+ + F- + Maleylacetate  (cytosol)
   KEGG R08121; MetaNetX MNXR111700

6. Protoanemonin lactonohydrolase, EC 3.1.1.45
   H2O + Protoanemonin → H+ + cis-Acetylacrylate  (cytosol)
   KEGG R05510; MetaNetX MNXR109646

7. rxn03801, EC 3.1.1.45
   H2O + cis-2-Chlorodienelactone → H+ + 2-Chloromaleylacetate  (cytosol)
   KEGG R05511; MetaNetX MNXR109647

8. 4-carboxymethylenebut-2-en-4-olide lactonohydrolase, EC 3.1.1.45
   H2O + 2,5-Dichloro-carboxymethylenebut-2-en-4-olide → H+ + 2,5-Dichloro-4-oxohex-2-enedioate  (cytosol)
   KEGG R06835; MetaNetX MNXR110580

9. 4-carboxymethylenebut-2-en-4-olide lactonohydrolase, EC 3.1.1.45
   H2O + trans-4-Carboxymethylenebut-2-en-4-olide → H+ + Maleylacetate  (cytosol)
   KEGG R06838; MetaNetX MNXR110582

10. 2,3,5-trichlorodienelactone lactonohydrolase, EC 3.1.1.45
   H2O + 2,3,5-Trichlorodienelactone → H+ + 2,3,5-Trichloromaleylacetate  (cytosol)

11. dienelactone hydrolase, EC 3.1.1.45
   H2O + 3-Chloro-2-methyldienelactone → H+ + 3-Chloro-2-methylmaleylacetate  (cytosol)

12. dienelactone hydrolase, EC 3.1.1.45
   H2O + 2-Chloro-5-methyl-cis-dienelactone → H+ + 2-Chloro-5-methylmaleylacetate  (cytosol)

13. maleylacetate reductase, EC 1.3.1.32
   H+ + NADH + 5-Methylmaleylacetate → NAD + 2-Methyl-3-oxoadipate  (cytosol)
   Genes: NZ_CP036532_1_1242757_1241708